Organism: Zea mays HP301
Source: MaizeGDB_E2P2_HP301 E2P2 pathway table (computationally predicted pathway/genome database)

Reactions in order:
1. D-glucopyranose 6-phosphate <=> α-D-glucopyranose 1-phosphate (EC 5.4.2.2)
   enzyme: phosphoglucomutase (alpha-D-glucose-1,6-bisphosphate-dependent), encoded by Zm00027ab037860, Zm00027ab055420, Zm00027ab161940, Zm00027ab220170, Zm00027ab271280, Zm00027ab271290, Zm00027ab279620, Zm00027ab279630, Zm00027ab279670, Zm00027ab279690, Zm00027ab279750, Zm00027ab311140, Zm00027ab313630
2. α-D-glucopyranose 1-phosphate + UTP + H+ <=> UDP-α-D-glucose + diphosphate (EC 2.7.7.64, 2.7.7.9)
   enzyme: UTP-monosaccharide-1-phosphate uridylyltransferase, encoded by Zm00027ab219720, Zm00027ab231000, Zm00027ab236160, Zm00027ab241570, Zm00027ab241580, Zm00027ab277930, Zm00027ab356110

Genes (20): Zm00027ab037860, Zm00027ab055420, Zm00027ab161940, Zm00027ab220170, Zm00027ab271280, Zm00027ab271290, Zm00027ab279620, Zm00027ab279630, Zm00027ab279670, Zm00027ab279690, Zm00027ab279750, Zm00027ab311140, Zm00027ab313630, Zm00027ab219720, Zm00027ab231000, Zm00027ab236160, Zm00027ab241570, Zm00027ab241580, Zm00027ab277930, Zm00027ab356110

This is the pathway UDP-α-D-glucose biosynthesis I

Identifier: PWY-7343
Synonyms: UDP-D-glucose biosynthesis
Pathway class: UDP-sugar Biosynthesis
Part of: sucrose biosynthesis I (from photosynthesis)
Evidence in the reference record: experimental

Summary (from the reference record of this pathway):
D-glucose is an extremely abundant monosaccharide that is used as an energy source in most organisms, from bacteria to humans. In humans D-glucose is the key source of energy, through aerobic respiration, but other organisms can also metabolize glucose by anaerobic respiration and fermentation. D-Glucose is also used as a precursor for the synthesis of several important substances, such as cellulose and chitin. Many organisms store glucose as an energy and carbon reserve in the form of polymers such as starch and glycogen. In addition, D-glucose is often added onto certain proteins and lipids through glycosylation, which is often critical for their functioning. The form of D-glucose used in biosynthesis is the activated sugar-nucleotide form, and usually the UDP-derived form UDP-α-D-glucose. This common activated form of glucose participates in a variety of enzymatic reactions in the cell, including the synthesis of many polysaccharaides (such as glycogen, starch, laminarin and cellulose), disaccharides (such as sucrose and α,α-trehalose) and a very large number of β-glucosides. It is also the starting molecule for the synthesis of many modified sugars that participate in the synthesis of surface polysaccharides such as the O-antigens of Gram-negative bacteria and the S-layer of Gram-positive bacteria (see superpathway of UDP-glucose-derived O-antigen building blocks biosynthesis). UDP-α-D-glucose can be converted by the enzyme EC 5.1.3.2, UDP-glucose 4-epimerase into UDP-α-D-galactose, which is a precursor for many polysaccharides on its own. It has been suggested that UDP-D-glucose can also act as an extracellular signaling molecule [PMID 12695547].
